Reactions with no subsystem in Leucobacter musarum subsp musarum CBX152
Subsystem of EMBL GEMs Leucobacter musarum subsp musarum CBX152, a genome-scale metabolic model of Leucobacter musarum subsp musarum CBX152. It holds 20 reactions and 11 genes.

1. Alcohol dehydrogenase (propanol), EC 1.1.1.202
   Nicotinamide adenine dinucleotide + 1-Propanol <-> H+ + Nicotinamide adenine dinucleotide - reduced + Propanal  (cytosol)
   Genes: WP_053352188.1

2. Cystathionine b synthase
   L-Homocysteine + L-Serine -> H2O + L Cystathionine  (cytosol)

3. Cystathionine g lyase
   H2O + L Cystathionine -> 2-Oxobutanoate + L-Cysteine + Ammonium  (cytosol)
   Genes: WP_053351594.1

4. Cysteine lyase (nadph)
   L-Cysteine + H+ + Nicotinamide adenine dinucleotide phosphate - reduced -> L-Alanine + Hydrogen sulfide + Nicotinamide adenine dinucleotide phosphate  (cytosol)
   Genes: WP_053352436.1

5. Biomass reaction
   0.000215957 10-Formyltetrahydrofolate + 0.497466 L-Alanine + 0.000215957 S-Adenosyl-L-methionine + 0.286451 L-Arginine + 0.233442 L-Asparagine + 0.233442 L-Aspartate + 52.4155 ATP + 0.00504062 Calcium + 0.00504062 Chloride + 0.000557809 Coenzyme A + 9.68419e-05 Co2+ + 0.129292 CTP + 0.000686609 Cu2+ + 0.0886878 L-Cysteine + 0.0253397 DATP + 0.0261638 DCTP + 0.0261638 DGTP + 0.0253397 DTTP + 0.000215957 Flavin adenine dinucleotide oxidized + 0.00650293 Fe2+ + 0.00756142 Fe3+ + 0.254849 L-Glutamine + 0.254849 L-Glutamate + 0.59329 Glycine + 0.208303 GTP + 47.0666 H2O + 0.0917461 L-Histidine + 0.281354 L-Isoleucine + 0.189029 Potassium + 0.436303 L-Leucine + 0.332324 L-Lysine + 0.148832 L-Methionine + 0.00840103 Magnesium + 0.000215957 5,10-Methylenetetrahydrofolate + 0.000669178 Mn2+ + 9.68419e-05 Menaquinol 8 + 0.00177318 Nicotinamide adenine dinucleotide + 0.000432883 Nicotinamide adenine dinucleotide phosphate + 0.179414 L-Phenylalanine + 0.214074 L-Proline + 0.000215957 Pyridoxal 5'-phosphate + 0.000215957 Riboflavin + 0.208977 L-Serine + 0.004201 Sulfate + 0.000215957 5,6,7,8-Tetrahydrofolate + 0.000215957 Thiamine diphosphate + 0.245675 L-Threonine + 0.0550478 L-Tryptophan + 0.133541 L-Tyrosine + 0.0968419 Undecaprenyl-diphospho-N-acetylmuramoyl-(N-acetylglucosamine)-L-ala-D-glu-meso-2,6-diaminopimeloyl-D-ala-D-ala + 0.139553 UTP + 0.409798 L-Valine + 0.000330231 Zinc -> 52.2462 ADP + 52.2462 H+ + 52.242 Phosphate + 0.749462 Diphosphate  (cytosol)

6. SCYSSL
   2 Reduced glutathione + S-Sulfo-L-cysteine <-> L-Cysteine + Oxidized glutathione + H+ + Sulfite  (cytosol)

7. HOPNTAL3, EC 4.1.3.39
   4-Hydroxy-2-oxopentanoate -> Acetaldehyde + Pyruvate  (cytosol)

8. Acetohydroxy acid isomeroreductase, EC 1.1.1.86
   (S)-2-Acetolactate + H+ + Nicotinamide adenine dinucleotide phosphate - reduced -> (R)-2,3-Dihydroxy-3-methylbutanoate + Nicotinamide adenine dinucleotide phosphate  (cytosol)
   Genes: WP_053353456.1

9. 3-ketoacyl-CoA thiolase, EC 2.3.1.9
   3-Oxohexanoyl-CoA + Coenzyme A -> Acetyl-CoA + Butanoyl-CoA  (cytosol)
   Genes: WP_053353565.1

10. Hydroxymethylglutaryl CoA synthase (ir), EC 2.3.3.10
   Acetoacetyl-CoA + Acetyl-CoA + H2O -> Coenzyme A + H+ + Hydroxymethylglutaryl CoA  (cytosol)
   Genes: WP_053353777.1

11. Hydroxymethylglutaryl CoA reductase (ir), EC 1.1.1.34
   2 H+ + 2 Nicotinamide adenine dinucleotide phosphate - reduced + Hydroxymethylglutaryl CoA -> Coenzyme A + 2 Nicotinamide adenine dinucleotide phosphate + R Mevalonate  (cytosol)
   Genes: WP_053353778.1

12. 3-ketoacyl-CoA thiolase, EC 2.3.1.9
   3-Oxooctanoyl-CoA + Coenzyme A -> Acetyl-CoA + Hexanoyl-CoA (n-C6:0CoA)  (cytosol)
   Genes: WP_053353565.1

13. 3-ketoacyl-CoA thiolase, EC 2.3.1.9
   3-Oxodecanoyl-CoA + Coenzyme A -> Acetyl-CoA + Octanoyl-CoA (n-C8:0CoA)  (cytosol)
   Genes: WP_053353565.1

14. 3-ketoacyl-CoA thiolase, EC 2.3.1.9
   3-Oxododecanoyl-CoA + Coenzyme A -> Acetyl-CoA + Decanoyl-CoA (n-C10:0CoA)  (cytosol)
   Genes: WP_053353565.1

15. 3-ketoacyl-CoA thiolase, EC 2.3.1.9
   3-Oxotetradecanoyl-CoA + Coenzyme A -> Acetyl-CoA + Dodecanoyl-CoA (n-C12:0CoA)  (cytosol)
   Genes: WP_053353565.1

16. 3-ketoacyl-CoA thiolase, EC 2.3.1.9
   3-Oxohexadecanoyl-CoA + Coenzyme A -> Acetyl-CoA + Tetradecanoyl-CoA (n-C14:0CoA)  (cytosol)
   Genes: WP_053353565.1

17. Nicotinate phosphoribosyltransferase
   Nicotinate D-ribonucleotide + Diphosphate <-> H+ + Nicotinate + 5-Phospho-alpha-D-ribose 1-diphosphate  (cytosol)
   Genes: WP_075205379.1

18. Phosphoglycerate kinase
   3-Phospho-D-glyceroyl phosphate + ADP <-> 3-Phospho-D-glycerate + ATP  (cytosol)
   Genes: WP_053353032.1

19. Phosphoglycerate mutase, EC 5.4.2.12
   3-Phospho-D-glycerate <-> D-Glycerate 2-phosphate  (cytosol)
   Genes: WP_075205334.1

20. PPGKr, EC 3.1.3.9
   D-Glucose 6-phosphate + H2O -> D-Glucose + Phosphate  (cytosol)
   Genes: WP_053353876.1